Pyrimidine degradation in Desulfurella acetivorans A63

Genome GCA_000517565.1 (Campylobacterota); 5 of 7 orthologous groups present.

- PncA, Ureidoacrylate amidohydrolase (COG1335; EC 3.5.1.110): DESACE_02695 (AHF96815.1, 193 aa), DESACE_04215 (AHF96987.1, 186 aa)
- RidA, Enamine deaminase RidA (COG0251; EC 3.5.99.10): DESACE_02645 (AHF96810.1, 123 aa)
- NfnB, Malonic semialdehyde reductase (COG0778; EC 1.1.1.298): DESACE_00470 (AHF96497.1, 221 aa), DESACE_03340 (AHF96889.1, 187 aa), DESACE_07735 (AHF97412.1, 190 aa)
- YdfG, 3-hydroxy acid dehydrogenase (COG4221; 1.1.1.298;EC 1.1.1.381): DESACE_04070 (AHF96970.1, 253 aa)
- RutF, NADH-flavin reductase (COG1853; EC 1.5.1.42): DESACE_01645 (AHF96662.1, 223 aa)
Not found in this genome: SsuD (COG2141), UraA (COG2233)
